A KEGG organism pathway
Organism: Sellimonas catena (Prokaryotes > Bacteria > Clostridia > Sellimonas)
The steps and any description are KEGG's general ones. This genome's genes are matched to them by orthology.
Only part of this genome's gene assignments is listed here.

Genes
* ACI3DN_18440: DNA-3-methyladenine glycosylase I [K01246; EC 3.2.2.20]
* ligA (ACI3DN_01435): DNA ligase (NAD+) [K01972; EC 6.5.1.2]
* ligA (ACI3DN_11110): DNA ligase (NAD+) [K01972; EC 6.5.1.2]
* polA (ACI3DN_17300): DNA polymerase I [K02335; EC 2.7.7.7]
* ung (ACI3DN_00230): uracil-DNA glycosylase [K03648; EC 3.2.2.27]
* recJ (ACI3DN_12175): single-stranded-DNA-specific exonuclease [K07462; EC 3.1.-.-]
* nth (ACI3DN_03975): endonuclease III [K10773; EC 3.2.2.-, 4.2.99.18]
* nth (ACI3DN_04785): endonuclease III [K10773; EC 3.2.2.-, 4.2.99.18]

The pathway described above: Base excision repair - Sellimonas catena
KEGG pathway scaz03410
Class: Genetic Information Processing > Replication and repair

Base excision repair (BER) is the predominant DNA damage repair pathway for the processing of small base lesions, derived from oxidation and alkylation damages. BER is normally defined as DNA repair initiated by lesion-specific DNA glycosylases and completed by either of the two sub-pathways: short-patch BER where only one nucleotide is replaced and long-patch BER where 2-13 nucleotides are replaced. Each sub-pathway of BER relies on the formation of protein complexes that assemble at the site of the DNA lesion and facilitate repair in a coordinated fashion. This process of complex formation appears to provide an increase in specificity and efficiency to the BER pathway, thereby facilitating the maintenance of genome integrity by preventing the accumulation of highly toxic repair intermediates.
